Coenzyme metabolism > tetrahydrofolate metabolism > tetrahydrofolate (THF) interconversions > 5-formyl-THF cycloligase
Manihot esculenta, MapMan bin assignment (MapMan store resource 540)

Identifier: 7.5.7.5
Parent bin: Coenzyme metabolism > tetrahydrofolate metabolism > tetrahydrofolate (THF) interconversions

Genes assigned to this bin (1):
- LOC110616576 (5-formyltetrahydrofolate cyclo-ligase, mitochondrial)
